KBase model GCF_001017435.1, a genome-scale metabolic model of Caldimonas brevitalea: subsystems with one or two reactions
The model file names no subsystems; reactions are grouped by the subsystem or pathway that their identifiers have in BiGG, VMH, KEGG or MetaCyc, so a group may be only a fragment of its pathway.

Cysteine Metabolism
1. Sulfate adenyltransferase (rxn09240_c0)
   H2O + ATP + GTP + Sulfate <-> Phosphate + PPi + GDP + H+ + APS  (cytosol)
   Genes: AAW51_RS10145 and AAW51_RS10150
2. O3-acetyl-L-serine:thiosulfate 2-amino-2-carboxyethyltransferase (reducing, L-cysteine-forming) (rxn05733_c0), EC 2.5.1.47, 2.5.1.49
   H2S2O3 + O-Acetyl-L-serine + trdrd -> Acetate + H+ + Sulfite + L-Cysteine + trdox  (cytosol)
   Genes: AAW51_RS13875

glycerol-3-phosphate to cytochrome bo oxidase electron transfer
1. sn-glycerol 3-phosphate:ubiquinone-8 oxidoreductase (rxn08556_c0), EC 1.1.5.3, 1.1.99.5
   Glycerol-3-phosphate + Ubiquinone-8 -> Glycerone-phosphate + Ubiquinol-8  (cytosol)
   Genes: AAW51_RS25200 and AAW51_RS26505
2. anaerobic glycerol-3-phosphate dehydrogenase (rxn08558_c0), EC 1.1.5.3, 1.1.99.5
   Glycerol-3-phosphate + 2-Demethylmenaquinone 8 -> Glycerone-phosphate + 2-Demethylmenaquinol 8  (cytosol)
   Genes: AAW51_RS25200 and AAW51_RS26505

superpathway of (Kdo)2-lipid A biosynthesis
1. D-arabinose-5-phosphate aldose-ketose-isomerase (rxn01117_c0), EC 5.3.1.13
   D-Arabinose5-phosphate <-> D-Ribulose5-phosphate  (cytosol)
   Genes: AAW51_RS27640

(aminomethyl)phosphonate degradation
1. diphosphate phosphohydrolase (rxn00001_c0), EC 3.6.1.1
   H2O + PPi -> 2 Phosphate + H+  (cytosol)
   Genes: AAW51_RS15775

Methionine Metabolism
1. L-Serine hydro-lyase (adding homocysteine) (rxn00953_c0), EC 4.2.1.22
   L-Serine + Homocysteine <-> H2O + Cystathionine  (cytosol)
   Genes: AAW51_RS17415

Amino acids and related molecules
1. D-O-Phosphoserine phosphohydrolase (rxn02046_c0), EC 3.1.3.3
   H2O + D-O-Phosphoserine -> Phosphate + D-Serine  (cytosol)
   Genes: AAW51_RS03565

Transport, Vacuolar
1. H2Ot5 (rxn05319_c0)
   H2O [cytosol] -> H2O [extracellular space]
2. L-lysine transport out via proton antiport reversible (rxn05305_c0)
   L-Lysine [cytosol] + H+ [extracellular space] <-> L-Lysine [extracellular space] + H+ [cytosol]
   Genes: AAW51_RS27250 and AAW51_RS25100

Inositol phosphate metabolism
1. 1D-myo-Inositol 1-phosphate phosphohydrolase (rxn00881_c0), EC 3.1.3.25
   H2O + Inositol 1-phosphate -> Phosphate + L-Inositol  (cytosol)
   Genes: AAW51_RS16345
2. 1D-myo-Inositol 4-phosphate phosphohydrolase (rxn00882_c0), EC 3.1.3.25
   H2O + Inositol 4-phosphate -> Phosphate + L-Inositol  (cytosol)
   Genes: AAW51_RS16345

Purine and Pyrimidine Biosynthesis
1. dihydroorotic acid (menaquinone-8) (rxn08336_c0), EC 1.3.3.1
   S-Dihydroorotate + Menaquinone 8 -> Orotate + Menaquinol 8  (cytosol)
   Genes: AAW51_RS15850

Methane metabolism
1. D-Fructose-1,6-bisphosphate 1-phosphohydrolase (rxn00549_c0), EC 3.1.3.11
   H2O + D-fructose-1,6-bisphosphate -> Phosphate + D-fructose-6-phosphate  (cytosol)
   Genes: AAW51_RS19670 and AAW51_RS25225
2. D-fructose-1,6-bisphosphate D-glyceraldehyde-3-phosphate-lyase (glycerone-phosphate-forming) (rxn00786_c0), EC 4.1.2.13
   D-fructose-1,6-bisphosphate <-> Glycerone-phosphate + Glyceraldehyde3-phosphate  (cytosol)
   Genes: AAW51_RS04645

Naphthalene degradation
1. rxn04713 (rxn04713_c0), EC 2.8.3.-
   Succinyl-CoA + Naphthyl-2-methyl-succinic acid <-> Succinate + Naphthyl-2-methyl-succinyl-CoA  (cytosol)
   Genes: AAW51_RS04375 and AAW51_RS23585

poly(ribitol phosphate) wall teichoic acid biosynthesis I (B. subtilis)
1. UDP-N-acetyl-D-mannosamine:N-acetyl-beta-D-glucosaminyldiphosphoundecaprenol beta-1,4-N-acetylmannosaminyltransferase (rxn03852_c0), EC 2.4.1.187
   UDP-N-acetyl-D-mannosamine + Undecaprenyl diphospho N-acetyl-glucosamine <-> UDP + N-Acetyl-beta-D-mannosaminyl-1,4-N-acetyl-D- glucosaminyldiphosphoundecaprenol  (cytosol)
   Genes: AAW51_RS06165

Cyanoamino acid metabolism
1. (5-Glutamyl)-peptide:amino-acid 5-glutamyltransferase (rxn02791_c0), EC 2.3.2.2
   L-Glutamate + L-3-Cyanoalanine <-> H2O + gamma-Glutamyl-beta-cyanoalanine  (cytosol)
   Genes: AAW51_RS19040 and AAW51_RS09720

Transport, Outer Membrane Porin
1. NMN permease (rxn10181_c0)
   Nicotinamide ribonucleotide [extracellular space] <-> Nicotinamide ribonucleotide [cytosol]
   Genes: AAW51_RS16390
2. Potassium uptake (rxn05206_c0), EC 1.A.1.-.-
   K+ [extracellular space] <-> K+ [cytosol]
   Genes: AAW51_RS06970 and AAW51_RS19440

Butirosin and neomycin biosynthesis
1. FMNH2:NAD+ oxidoreductase (rxn03974_c0), EC 1.5.1.-, 1.5.1.29, 1.5.1.39
   NADH + FMN + 2 H+ -> NAD + FMNH2  (cytosol)
   Genes: AAW51_RS22845

Teichoic acid biosynthesis
1. trans-hexaprenyltranstransferase (rxn03891_c0), EC 2.5.1.-, 2.5.1.30
   Isopentenyldiphosphate + all-trans-Hexaprenyl diphosphate -> PPi + H+ + all-trans-Heptaprenyl diphosphate  (cytosol)
   Genes: AAW51_RS22950

superpathway of phospholipid biosynthesis I (bacteria)
1. acyl-CoA:sn-glycerol-3-phosphate 1-O-acyltransferase (rxn10204_c0), EC 2.3.1.15
   Glycerol-3-phosphate + strcoa -> CoA + 1-octadecanoyl-sn-glycerol 3-phosphate  (cytosol)
   Genes: AAW51_RS22300 and AAW51_RS19135

Peptidoglycan Metabolism
1. Undecaprenyl-diphospho-N-acetylmuramoyl-(N-acetylglucosamine)- (rxn03406_c0), EC 6.3.1.2
   ATP + NH3 + Undecaprenyl-diphospho-N-acetylmuramoyl-(N-acetylglucosamine)-L-alanyl-D-glutamyl-L-lysyl-D-alanyl-D-alanine -> ADP + Phosphate + H+ + Undecaprenyl-diphospho-N-acetylmuramoyl-(N-acetylglucosamine)-L-alanyl-D-glutaminyl-L-lysyl-D-alanyl-D-alanine  (cytosol)
   Genes: AAW51_RS16580

superoxide radicals degradation
1. Superoxide:superoxide oxidoreductase (rxn00206_c0), EC 1.15.1.1
   2 H+ + 2 O2- -> O2 + H2O2  (cytosol)
   Genes: (AAW51_RS09770 and AAW51_RS13705) or (AAW51_RS27405 and AAW51_RS14240) or AAW51_RS13705

superpathway of chorismate metabolism
1. GTP 7,8-8,9-dihydrolase (rxn00299_c0), EC 3.5.4.16
   H2O + GTP -> Formate + H+ + 7,8-Dihydroneopterin 3'-triphosphate  (cytosol)
   Genes: AAW51_RS06270 or AAW51_RS07105
2. 1,4-dihydroxy-2-naphthoate octaprenyltransferase (rxn08333_c0), EC 2.5.1.74
   1-4-Dihydroxy-2-naphthoate + Farnesylfarnesylgeraniol -> CO2 + PPi + 2-Demethylmenaquinol 8  (cytosol)

Citric Acid Cycle
1. fumarate reductase (rxn08527_c0), EC 1.3.99.1
   Fumarate + Menaquinol 8 <-> Succinate + Menaquinone 8  (cytosol)
   Genes: AAW51_RS07895 or (AAW51_RS07885 and AAW51_RS07890) or (AAW51_RS07900 and AAW51_RS07895)
2. fumarate reductase (rxn08528_c0), EC 1.3.99.1
   Fumarate + 2-Demethylmenaquinol 8 <-> Succinate + 2-Demethylmenaquinone 8  (cytosol)
   Genes: AAW51_RS07895 or (AAW51_RS07885 and AAW51_RS07890) or (AAW51_RS07900 and AAW51_RS07895)

Oxidoreduction of electron transfer metabolites
1. NADH dehydrogenase (ubiquinone-8 & 3.5 protons) (rxn10122_c0), EC 1.6.5.3
   NADH [cytosol] + 4.5 H+ [cytosol] + Ubiquinone-8 [cytosol] <-> NAD [cytosol] + 3.5 H+ [extracellular space] + Ubiquinol-8 [cytosol]
   Genes: AAW51_RS08685 and AAW51_RS08745 and AAW51_RS08735 and AAW51_RS08725 and AAW51_RS08700 and AAW51_RS08750 and AAW51_RS08730 and AAW51_RS08715 and AAW51_RS08720 and AAW51_RS08710 and AAW51_RS08740 and AAW51_RS08690 and AAW51_RS08695 and AAW51_RS08705

rubber biosynthesis
1. Farnesyl diphosphate:Isopentenyl diphosphate farnesyl cistransferase (rxn03843_c0), EC 2.5.1.-
   Isopentenyldiphosphate + Farnesyldiphosphate -> PPi + H+ + trans,trans,cis-Geranylgeranyl diphosphate  (cytosol)
   Genes: AAW51_RS11560

Lipid A-core biosynthesis (E. coli K-12)
1. heptosyltransferase I (LPS core synthesis) (rxn08710_c0), EC 2.4.-.-
   3 H+ + kdo2-lipid a + ADP-L-glycero-D-manno-heptose -> ADP + heptosyl-kdo2-lipidA  (cytosol)
2. heptosyltransferase II (LPS core synthesis) (rxn08711_c0), EC 2.-.-.-
   ADP-L-glycero-D-manno-heptose + heptosyl-kdo2-lipidA <-> ADP + heptosyl-heptosyl-kdo2-lipidA  (cytosol)
   Genes: AAW51_RS19515 and AAW51_RS19495 and AAW51_RS19625 and AAW51_RS07670 and AAW51_RS04115

Alanine and Aspartate Metabolism
1. D-Amino acid dehydrogenase (rxn08291_c0), EC 1.4.99.1
   H2O + FAD + H+ + D-Alanine <-> NH3 + Pyruvate + FADH2  (cytosol)
   Genes: AAW51_RS11530 and AAW51_RS27245

ATP biosynthesis
1. F(1)-ATPase (rxn10042_c0), EC 3.6.3.14, 7.1.2.2
   ADP [cytosol] + Phosphate [cytosol] + 4 H+ [extracellular space] <-> H2O [cytosol] + ATP [cytosol] + 3 H+ [cytosol]
   Genes: AAW51_RS25020 and AAW51_RS25005 and AAW51_RS25010 and AAW51_RS25000 and AAW51_RS25015 and AAW51_RS25040

adenosylcobalamin biosynthesis II (aerobic)
1. S-adenosyl-L-methionine:uroporphyrinogen-III C-methyltransferase (rxn05005_c0), EC 2.1.1.107
   S-Adenosyl-L-methionine + UroporphyrinogenIII <-> S-Adenosyl-homocysteine + H+ + Precorrin 1  (cytosol)
   Genes: AAW51_RS16255
2. S-adenosyl-L-methionine:precorrin-1 C-methyltransferase (rxn05006_c0), EC 2.1.1.107
   S-Adenosyl-L-methionine + Precorrin 1 <-> S-Adenosyl-homocysteine + Precorrin 2  (cytosol)
   Genes: AAW51_RS16255

superpathway of methylglyoxal degradation
1. D-lactate dehydrogenase (rxn08783_c0), EC 1.1.-.-, 1.1.2.4, 1.1.5.-
   D-Lactate + Ubiquinone-8 -> Pyruvate + Ubiquinol-8  (cytosol)
   Genes: AAW51_RS25615

aerobic respiration I (cytochrome c)
1. dihydronicotinamide adenine dinucleotide-coenzyme Q reductase (rxn08975_c0), EC 1.6.5.2, 1.6.5.3, 1.6.5.9
   NADH + H+ + Ubiquinone-8 -> NAD + Ubiquinol-8  (cytosol)
   Genes: AAW51_RS17215 and AAW51_RS16600
2. fumarate reductase complex (i.e. FRD, involved in anaerobic respiration, repressed in aerobic respiration) (rxn09272_c0), EC 1.3.5.1, 1.3.99.1
   Succinate + Ubiquinone-8 <-> Fumarate + Ubiquinol-8  (cytosol)
   Genes: AAW51_RS07895 or (AAW51_RS07885 and AAW51_RS07890) or (AAW51_RS07900 and AAW51_RS07895)

ophiobolin F biosynthesis
1. geranylgeranyl-diphosphate:isopentenyl-diphosphate transtransferase (rxn05287_c0), EC 2.5.1.81
   Isopentenyldiphosphate + Geranylgeranyl diphosphate -> PPi + H+ + pendp  (cytosol)
   Genes: AAW51_RS22950

Quinone Biosynthesis
1. PPTT (rxn03892_c0), EC 2.5.1.-, 2.5.1.33
   Isopentenyldiphosphate + pendp -> PPi + H+ + all-trans-Hexaprenyl diphosphate  (cytosol)
   Genes: AAW51_RS22950

Selenocompound metabolism
1. ATP:selenide, water phosphotransferase (rxn02569_c0), EC 2.7.9.3
   H2O + ATP + Selenide <-> Phosphate + AMP + 2 H+ + Selenophosphate  (cytosol)
   Genes: AAW51_RS07110

Benzoate degradation
1. 4-Carboxymuconolactone carboxy-lyase (rxn02483_c0), EC 4.1.1.44
   H+ + 4-Carboxymuconolactone -> CO2 + 3-oxoadipate-enol-lactone  (cytosol)
   Genes: AAW51_RS08035 and AAW51_RS02040
2. 4-Carboxymethylbut-3-en-4-olide enol-lactonohydrolase (rxn02144_c0), EC 3.1.1.24
   H2O + 3-oxoadipate-enol-lactone -> H+ + 3-Oxoadipate  (cytosol)
   Genes: AAW51_RS09520

Transport, extracellular
1. phosphate transport in/out via three Na+ symporter (rxn05313_c0), EC 2.A.58.-.-
   Phosphate [extracellular space] + 3 Na+ [extracellular space] <-> Phosphate [cytosol] + 3 Na+ [cytosol]
   Genes: AAW51_RS24125
2. calcium transport in/out via proton antiporter (rxn05514_c0), EC 2.A.19.-.-
   Ca2+ [extracellular space] + H+ [cytosol] -> Ca2+ [cytosol] + H+ [extracellular space]

long-chain fatty acid activation
1. acyl-coenzyme A ligase (rxn09449_c0), EC 6.2.1.3
   ATP + CoA + ocdca -> PPi + AMP + H+ + strcoa  (cytosol)
   Genes: AAW51_RS00980 and AAW51_RS18060 and AAW51_RS21175 and AAW51_RS27440 and AAW51_RS15705 and AAW51_RS11735 and AAW51_RS23925 and AAW51_RS11700 and AAW51_RS11680 and AAW51_RS13830 and AAW51_RS19235 and AAW51_RS17705 and AAW51_RS13850 and AAW51_RS22045 and AAW51_RS23680 and AAW51_RS28270 and AAW51_RS28130 and AAW51_RS03870
2. acyl-coenzyme A ligase (rxn05736_c0), EC 6.2.1.3
   ATP + CoA + Myristic acid -> PPi + AMP + H+ + Myristoyl-CoA  (cytosol)
   Genes: AAW51_RS00980 and AAW51_RS18060 and AAW51_RS23925 and AAW51_RS11735 and AAW51_RS15705 and AAW51_RS27440 and AAW51_RS21175 and AAW51_RS22045 and AAW51_RS11680 and AAW51_RS13830 and AAW51_RS19235 and AAW51_RS17705 and AAW51_RS13850 and AAW51_RS11700 and AAW51_RS23680 and AAW51_RS28270 and AAW51_RS28130 and AAW51_RS03870

Valine, leucine, and isoleucine metabolism
1. 3-Hydroxy-2-methylpropanoate:NAD+ oxidoreductase (rxn01480_c0), EC 1.1.1.31
   NAD + 3-Hydroxyisobutyrate <-> NADH + H+ + 3-Oxo-2-methylpropanoate  (cytosol)
   Genes: AAW51_RS22590 and AAW51_RS19240 and AAW51_RS12195 and AAW51_RS09725 and AAW51_RS13000

Carbon fixation pathways in prokaryotes
1. Succinate:(acceptor) oxidoreductase (rxn00288_c0), EC 1.3.99.1
   Fumarate + FADH2 -> FAD + Succinate + H+  (cytosol)
   Genes: AAW51_RS07885 or AAW51_RS07890 or (AAW51_RS07900 and AAW51_RS07895)

superpathway of cytosolic glycolysis (plants), pyruvate dehydrogenase and TCA cycle
1. 2-Oxoglutarate dehydrogenase complex (rxn08094_c0), EC 1.2.1.M9, 1.2.4.2, 1.8.1.4
   NAD + CoA + 2-Oxoglutarate <-> NADH + CO2 + Succinyl-CoA  (cytosol)
   Genes: (AAW51_RS11355 and AAW51_RS21055) or AAW51_RS11365 or AAW51_RS11360

Carbohydrates and related molecules
1. (R,R)-tartrate carboxy-lyase (D-glycerate-forming) (rxn01285_c0), EC 4.1.1.73
   H+ + Tartrate -> CO2 + Glycerate  (cytosol)
   Genes: AAW51_RS10270

trehalose biosynthesis I
1. UDPglucose:D-glucose-6-phosphate 1-alpha-D-glucosyltransferase (rxn00605_c0), EC 2.4.1.15
   UDP-glucose + D-glucose-6-phosphate <-> UDP + Trehalose 6-phosphate  (cytosol)
   Genes: AAW51_RS27490

Nucleotide Metabolism
1. adenylate kinase (Inorganic triphosphate) (rxn10052_c0)
   AMP + Triphosphate <-> ADP + PPi  (cytosol)
   Genes: AAW51_RS09735

Aminobenzoate degradation
1. 4-Nitrophenyl phosphate phosphohydrolase (rxn02166_c0), EC 3.1.3.1, 3.1.3.2, 3.1.3.41
   H2O + 4-Nitrophenyl phosphate -> Phosphate + PNP  (cytosol)
   Genes: AAW51_RS27815 and AAW51_RS20385 and AAW51_RS15910 and AAW51_RS06965 and AAW51_RS08290 and AAW51_RS00760 and AAW51_RS22470

superpathway of histidine, purine, and pyrimidine biosynthesis
1. (S)-dihydroorotate:quinone oxidoreductase (rxn08335_c0), EC 1.3.3.1, 1.3.5.2
   S-Dihydroorotate + Ubiquinone-8 -> Orotate + Ubiquinol-8  (cytosol)
   Genes: AAW51_RS15850

Respiration
1. Ferredoxin:NADP+ oxidoreductase (rxn05937_c0), EC 1.18.1.2
   NADP + H+ + Reducedferredoxin <-> NADPH + Oxidizedferredoxin  (cytosol)
   Genes: AAW51_RS27100

pentose phosphate pathway (oxidative branch) I
1. D-glucose-6-phosphate:NADP+ 1-oxidoreductase (rxn00604_c0), EC 1.1.1.363, 1.1.1.49
   NADP + D-glucose-6-phosphate <-> NADPH + H+ + 6-phospho-D-glucono-1-5-lactone  (cytosol)
   Genes: AAW51_RS04850

beta-alanine biosynthesis II
1. Propanoate:CoA ligase (AMP-forming) (rxn00674_c0), EC 6.2.1.1, 6.2.1.17
   ATP + CoA + Propionate <-> PPi + AMP + H+ + Propionyl-CoA  (cytosol)
   Genes: AAW51_RS11315

Fatty acid activation
1. fatty-acid--CoA ligase (octadecenoate) (rxn09448_c0)
   ATP + CoA + octadecenoate -> PPi + AMP + Octadecenoyl-CoA  (cytosol)
   Genes: AAW51_RS00980 and AAW51_RS28270 and AAW51_RS21175 and AAW51_RS27440 and AAW51_RS15705 and AAW51_RS11735 and AAW51_RS18060 and AAW51_RS23925 and AAW51_RS11700 and AAW51_RS11680 and AAW51_RS13830 and AAW51_RS19235 and AAW51_RS17705 and AAW51_RS13850 and AAW51_RS22045 and AAW51_RS23680 and AAW51_RS28130 and AAW51_RS03870

L-leucine degradation I
1. 4-methyl-2-oxopentanoate:NAD+ oxidoreductase (CoA-mehtylpropanoylating) (rxn01207_c0), EC 1.2.1.25
   NADH + CO2 + Isovaleryl-CoA -> NAD + CoA + 4MOP  (cytosol)

L-lysine biosynthesis I
1. L-Aspartate-4-semialdehyde hydro-lyase (adding pyruvate and cyclizing) (rxn01644_c0), EC 4.2.1.52
   Pyruvate + L-Aspartate4-semialdehyde -> 2 H2O + H+ + Dihydrodipicolinate  (cytosol)

Fatty acid synthesis
1. b-ketoacyl synthetase (n-C18:1) (rxn10030_c0)
   15 NADPH + Acetyl-CoA + 22 H+ + 8 Malonyl-CoA -> 7 H2O + 15 NADP + 9 CoA + 8 CO2 + octadecenoate  (cytosol)

Threonine and Lysine Metabolism
1. diaminopimelate dehydrogenase (rxn10484_c0)
   NADPH + NH3 + 2 H+ + tetrahydrodipicolinate -> NADP + meso-2,6-Diaminopimelate  (cytosol)

Lipids
1. b-ketoacyl synthetase (n-C14:0) (rxn05744_c0)
   12 NADPH + Acetyl-CoA + 17 H+ + 6 Malonyl-CoA -> 5 H2O + 12 NADP + 7 CoA + 6 CO2 + Myristic acid  (cytosol)

L-isoleucine degradation I
1. (S)-3-methyl-2-oxopentanoate:NAD+ 2-oxidoreductase (CoA-methylbutanoylating) (rxn02269_c0), EC 1.2.1.-, 1.2.1.25
   NAD + CoA + 3MOP -> NADH + CO2 + 2-Methylbutyryl-CoA  (cytosol)